A KEGG organism pathway
Organism: Veillonella dispar (Prokaryotes > Bacteria > other Bacillota > Veillonella)
The steps and any description are KEGG's general ones. This genome's genes are matched to them by orthology.

Reaction sequence 1 (genes listed for only part of it):
Step 1: D-Ribulose 5-phosphate + Formaldehyde => D-arabino-Hex-3-ulose 6-phosphate. Reaction R05338. No gene is listed for this step.
Step 2: D-arabino-Hex-3-ulose 6-phosphate => D-Fructose 6-phosphate. Reaction R05339. No gene is listed for this step.
Step 3: D-Fructose 6-phosphate => D-Fructose 1,6-bisphosphate. ATP + D-Fructose 6-phosphate <=> ADP + D-Fructose 1,6-bisphosphate (R00756, EC 2.7.1.11). Catalysed by 6-phosphofructokinase 1: pfkA (NCTC11831_00821).
Step 4: D-Fructose 1,6-bisphosphate <=> D-Glyceraldehyde 3-phosphate. D-Fructose 1,6-bisphosphate <=> Glycerone phosphate + D-Glyceraldehyde 3-phosphate (R01068, EC 4.1.2.13). Catalysed by fructose-bisphosphate aldolase, class II: fba (NCTC11831_00742).

Further reactions:
* Glycine => L-Serine. 5,10-Methylenetetrahydrofolate + Glycine + H2O <=> Tetrahydrofolate + L-Serine (R00945, EC 2.1.2.1). Catalysed by glycine hydroxymethyltransferase: glyA (NCTC11831_00800).
* 2-Phospho-D-glycerate <=> Phosphoenolpyruvate. 2-Phospho-D-glycerate <=> Phosphoenolpyruvate + H2O (R00658, EC 4.2.1.11). Catalysed by enolase 1/2/3: eno (NCTC11831_00807).
* Acetate <=> Acetyl phosphate. ATP + Acetate <=> ADP + Acetyl phosphate (R00315, EC 2.7.2.1). Catalysed by acetate kinase: ackA (NCTC11831_00645).
* Acetyl phosphate <=> Acetyl-CoA. Acetyl-CoA + Orthophosphate <=> CoA + Acetyl phosphate (R00230, EC 2.3.1.8). Catalysed by phosphate acetyltransferase: eutD (NCTC11831_01878).
* D-Fructose 1,6-bisphosphate => D-Fructose 6-phosphate. D-Fructose 1,6-bisphosphate + H2O <=> D-Fructose 6-phosphate + Orthophosphate (R00762, EC 3.1.3.11). Catalysed by fructose-1,6-bisphosphatase II: glpX (NCTC11831_01424).
* O-Phospho-L-serine => L-Serine. O-Phospho-L-serine + H2O <=> L-Serine + Orthophosphate (R00582, EC 3.1.3.3). Catalysed by phosphoserine phosphatase: cobC (NCTC11831_01035).
* CO2 <=> CO. CO + H2O + 2 Oxidized ferredoxin <=> CO2 + 2 Reduced ferredoxin + 2 H+ (R07157, EC 1.2.7.4). Catalysed by anaerobic carbon-monoxide dehydrogenase catalytic subunit: cooS1 (NCTC11831_00196).
* L-Serine => 5,10-Methylenetetrahydromethanopterin. L-Serine + 5,6,7,8-Tetrahydromethanopterin <=> 5,10-Methylenetetrahydromethanopterin + Glycine + H2O (R09099, EC 2.1.2.1). Catalysed by glycine hydroxymethyltransferase: glyA.
* 2-Phospho-D-glycerate <=> 3-Phospho-D-glycerate (R01518, EC 5.4.2.12). Catalysed by 2,3-bisphosphoglycerate-independent phosphoglycerate mutase: gpmI (NCTC11831_00806).
* Pyruvate => Phosphoenolpyruvate. ATP + Pyruvate + H2O <=> AMP + Phosphoenolpyruvate + Orthophosphate (R00199, EC 2.7.9.2). Catalysed by pyruvate, water dikinase: ppsA (NCTC11831_00834).

The pathway described above: Methane metabolism - Veillonella dispar
KEGG pathway vdn00680
Class: Metabolism > Energy metabolism
